Path2Models BMID000000142224: Pantothenate and CoA biosynthesis
Organism: Kazachstania africana (strain ATCC 22294 / BCRC 22015 / CBS 2517 / CECT 1963 / NBRC 1671 / NRRL Y-8276)
19 reactions and 16 genes.
The model assigns no subsystems; reactions are grouped by the KEGG pathway of their KEGG reaction, so a group may be only a fragment of its pathway. Arrows are two-way because the pipeline did not curate directions.

reaction | equation | compartment | EC | gene rule | PMID
MNXR392_i: pyruvate:pyruvate acetaldehydetransferase (decarboxylating) | H(+) + 2 pyruvate <=> CO(2) + 2-acetyllactate | intracellular | 2.2.1.6, 4.1.3.18 | ILV2 or ILV6 | -
MNXR3145_i: 2,3-Dihydroxy-3-methylbutanoate:NADP+ oxidoreductase (isomerizing) | H(+) + 2-acetyllactate + NADPH <=> NADP(+) + 2,3-dihydroxy-3-methylbutanoate | intracellular | 1.1.1.86 | ILV5 | -
MNXR1535_i: 2,3-Dihydroxy-3-methylbutanoate hydro-lyase | 2,3-dihydroxy-3-methylbutanoate <=> H2O + 3-methyl-2-oxobutanoate | intracellular | 4.2.1.9 | ILV3 | -
MNXR32586_i: L-Valine:2-oxoglutarate aminotransferase | 3-methyl-2-oxobutanoate + L-glutamate <=> L-valine zwitterion + 2-oxoglutarate | intracellular | 2.6.1.42, 2.6.1.6 | BAT1 or BAT2 | -
MNXR3626_i: 5,10-Methylenetetrahydrofolate:3-methyl-2-oxobutanoate hydroxymethyltransferase | (6R)-5,10-methylenetetrahydrofolate + H2O + 3-methyl-2-oxobutanoate <=> (6S)-5,6,7,8-tetrahydrofolate + 2-dehydropantoate | intracellular | 2.1.2.11 | ECM31 | -
MNXR1788_i: (R)-Pantoate:NADP+ 2-oxidoreductase | H(+) + NADPH + 2-dehydropantoate <=> NADP(+) + (R)-pantoate | intracellular | 1.1.1.169 | PAN5 | -
MNXR4088_i: (R)-Pantoate:beta-alanine ligase (AMP-forming) | H(+) + diphosphate(3-) + AMP + (R)-pantothenate <=> beta-alanine zwitterion + ATP + (R)-pantoate | intracellular | 6.3.2.1 | PAN6 | -
MNXR855_i: L-aspartate 1-carboxy-lyase (beta-alanine-forming) | H(+) + L-aspartate(1-) <=> CO(2) + beta-alanine zwitterion | intracellular | 4.1.1.11, 4.1.1.15 | GAD1 | -
MNXR6078_i: Pantothenate amidohydrolase | H2O + (R)-pantothenate <=> beta-alanine zwitterion + (R)-pantoate | intracellular | 3.5.1.22 | PAN6 | -
MNXR4382_i: N-[(R)-4'-Phosphopantothenoyl]-L-cysteine carboxy-lyase | H(+) + N-[(R)-4-phosphonatopantothenoyl]-L-cysteinate <=> CO(2) + D-pantetheine 4'-phosphate | intracellular | 4.1.1.36 | CAB3 | -
MNXR5843_i: ATP:pantothenate 4'-phosphotransferase | H(+) + D-pantetheine 4'-phosphate + ADP <=> pantetheine + ATP | intracellular | 2.7.1.33, 2.7.1.34 | CAB1 | -
MNXR4514_i: ATP:pantetheine-4'-phosphate adenylyltransferase | H(+) + ATP + D-pantetheine 4'-phosphate <=> diphosphate(3-) + 3'-dephospho-CoA(2-) | intracellular | 2.7.7.3 | CAB4 | -
MNXR1772_i: ATP:dephospho-CoA 3'-phosphotransferase | H(+) + CoA + ADP <=> ATP + 3'-dephospho-CoA(2-) | intracellular | 2.7.1.24 | CAB5 | -
MNXR1773_i: Dephospho-CoA nucleotidohydrolase | H2O + 3'-dephospho-CoA(2-) <=> 2 H(+) + AMP + D-pantetheine 4'-phosphate | intracellular | 3.6.1.9 | CAB4 | -
MNXR4401_i: (R)-4'-Phosphopantothenate:L-cysteine ligase | H(+) + diphosphate(3-) + AMP + N-[(R)-4-phosphonatopantothenoyl]-L-cysteinate <=> ATP + (R)-4'-phosphopantothenate + L-cysteine zwitterion | intracellular | 6.3.2.5 | CAB2 | -
MNXR4400_i: (R)-4'-Phosphopantothenate:L-cysteine ligase | (R)-4'-phosphopantothenate + L-cysteine zwitterion + CTP(3-) <=> H(+) + diphosphate(3-) + CMP + N-[(R)-4-phosphonatopantothenoyl]-L-cysteinate | intracellular | 6.3.2.5 | CAB2 | -
MNXR15661_i: ATP:pantothenate 4'-phosphotransferase | H(+) + N-[(R)-4-phosphonatopantothenoyl]-L-cysteinate + ADP <=> ATP + N-[(R)-pantothenoyl]-L-cysteinate | intracellular | 2.7.1.33 | CAB1 | -
MNXR4362_i: ATP:pantothenate 4'-phosphotransferase | H(+) + (R)-4'-phosphopantothenate + ADP <=> ATP + (R)-pantothenate | intracellular | 2.7.1.33 | CAB1 | -
MNXR35618_i: CoA:apo-[acyl-carrier-protein] pantetheinephosphotransferase | CoA + apo-[acyl-carrier protein] <=> adenosine 3',5'-bisphosphate + holo-[acyl-carrier protein] | intracellular | 2.7.8.-, 2.7.8.7 | LYS5 | -